Mycolic acid biosynthesis - Brucella suis 1330
KEGG pathway bsi00074
Organism: Brucella suis 1330 (Prokaryotes > Bacteria > Alphaproteobacteria > Brucella)
Derived from the reference map by orthology, which does not show that the pathway is active here.
Class: Metabolism > Lipid metabolism

Mycolic acids are alpha-alkyl, beta-hydroxy long-chain fatty acids, which are essential components of the cell walls of mycobacteria and related bacteria such as Nocardia and Rhodococcus. The structures of mycolic acids are composed of a meromycolic chain and an alpha-branch. Functional groups and carbon chain lengths vary depending on the genus, species and strain levels of bacteria. Corynebacteria also synthesize mycolic acids, called corynomycolic acids, which are shorter and less modified than mycobacterial mycolic acids. In mycobacteria, the biosynthetic pathway starts with de novo synthesis and elongation of fatty acids by FAS I and FAS II, respectively. FAS II products undergo further elongation, desaturation and modification to produce meromycolic acids, while carboxylation of very-long-chain acyl-CoA further elongated by FAS I yields carboxyacyl-CoA (alpha-branch). Mycolic beta-ketoester formed by condensation of the activated meromycolic chain and the carboxylated acyl chain, upon reduction, leads to the mature mycolate, TMM (trehalose monomycolate). Mycolyltransferase (Ag85) then catalyzes the transfer of a mycolate from TMM to the cell wall arabinogalactan and to other TMMs to form mAGP and TDM (trehalose dimycolate), respectively.

Reactions:
- Malonyl-CoA + Acyl-carrier protein => Malonyl-[acyl-carrier protein]. Malonyl-CoA + Acyl-carrier protein <=> CoA + Malonyl-[acyl-carrier protein] (R01626, EC 2.3.1.39). Catalysed by [acyl-carrier-protein] S-malonyltransferase: fabD (BS1330_I0458).
- Apo-[acyl-carrier protein] => Acyl-carrier protein. CoA + Apo-[acyl-carrier protein] <=> Adenosine 3',5'-bisphosphate + Acyl-carrier protein (R01625, EC 2.7.8.7). Catalysed by holo-[acyl-carrier protein] synthase: acpS (BS1330_I0655); enterobactin synthetase component D / holo-[acyl-carrier protein] synthase: BS1330_II0012.

Other genes on the map:
- acpP (BS1330_I0460): acyl carrier protein [K02078]
